Adenosylcobalamin biosynthesis in Aureicoccus marinus

Class: Cofactor biosynthesis. Proteins placed by automatic annotation (unreviewed entries).

Sub-pathway: adenosylcobalamin from cob(II)yrinate a,c-diamide
Step 2 of 7: corrinoid adenosyltransferase (EC 2.5.1.17). Genes: BST99_01925 (A0A2S7T5A6)
  2 cob(II)alamin + reduced [electron-transfer flavoprotein] + 2 ATP = 2 adenosylcob(III)alamin + 2 triphosphate + oxidized [electron-transfer flavoprotein] + 3 H(+) [RHEA:28671]
  2 cob(II)yrinate a,c diamide + reduced [electron-transfer flavoprotein] + 2 ATP = 2 adenosylcob(III)yrinate a,c-diamide + 2 triphosphate + oxidized [electron-transfer flavoprotein] + 3 H(+) [RHEA:11528]
